A KEGG organism pathway
Organism: Diaphorobacter limosus (Prokaryotes > Bacteria > Betaproteobacteria > Diaphorobacter)
The steps and any description are KEGG's general ones. This genome's genes are matched to them by orthology.

Reactions
* L-Asparagine => L-Aspartate. L-Asparagine + H2O <=> L-Aspartate + Ammonia (R00485, EC 3.5.1.1). Catalysed by L-asparaginase: P4826_05580; L-asparaginase / beta-aspartyl-peptidase: P4826_13100.
* 3-Cyano-L-alanine => gamma-Glutamyl-beta-cyanoalanine. 3-Cyano-L-alanine + L-Glutamate <=> gamma-Glutamyl-beta-cyanoalanine + H2O (R03970, EC 2.3.2.2). Catalysed by gamma-glutamyltranspeptidase / glutathione hydrolase: P4826_06965, ggt (P4826_07260), P4826_14860.
* 3-Aminopropiononitrile => gamma-Glutamyl-beta-aminopropiononitrile. 3-Aminopropiononitrile + L-Glutamate <=> gamma-Glutamyl-beta-aminopropiononitrile + H2O (R03971, EC 2.3.2.2). Catalysed by gamma-glutamyltranspeptidase / glutathione hydrolase: P4826_06965, ggt, P4826_14860.
* Glycine <=> L-Serine. 5,10-Methylenetetrahydrofolate + Glycine + H2O <=> Tetrahydrofolate + L-Serine (R00945, EC 2.1.2.1). Catalysed by glycine hydroxymethyltransferase: glyA (P4826_06505).

The pathway described above: Cyanoamino acid metabolism - Diaphorobacter limosus
KEGG pathway dls00460
Class: Metabolism > Metabolism of other amino acids
